Organism: Chiloscyllium punctatum. Proteins placed by automatic annotation (unreviewed entries).

Sub-pathway: L-glutamate from L-proline
Step 2 of 2: L-glutamate gamma-semialdehyde dehydrogenase (EC 1.2.1.88). Genes: chiPu_0011164 (A0A401SQM4)
  L-glutamate 5-semialdehyde + NAD(+) + H2O = L-glutamate + NADH + 2 H(+) [RHEA:30235]

Pathway: L-proline degradation into L-glutamate (amino-acid degradation) in Chiloscyllium punctatum.
